Pathway: RNA polymerase - Apibacter sp. B2966
KEGG pathway apib03020
Organism: Apibacter sp. B2966 (Prokaryotes > Bacteria > Bacteroidota > Apibacter)
Derived from the reference map by orthology, which does not show that the pathway is active here.
Class: Genetic Information Processing > Transcription

## Genes
- rpoB (G8C43_04280): DNA-directed RNA polymerase subunit beta [K03043; EC 2.7.7.6]
- rpoC (G8C43_04285): DNA-directed RNA polymerase subunit beta' [K03046; EC 2.7.7.6]
- G8C43_04535: DNA-directed RNA polymerase subunit alpha [K03040; EC 2.7.7.6]
